# Phosphonate and phosphinate metabolism - Battus philenor (pipe-vine swallowtail)
KEGG pathway bphi00440
Organism: Battus philenor (pipe-vine swallowtail) (Eukaryotes > Animals > Insects > Lepidoptera)
Projected from a reference pathway through KEGG orthologs, so not all of it need apply to this organism.
Class: Metabolism > Metabolism of other amino acids

## Reactions
- 2-Aminoethylphosphonate => CMP-2-aminoethylphosphonate. CTP + 2-Aminoethylphosphonate <=> Diphosphate + CMP-2-aminoethylphosphonate (R04247, EC 2.7.7.14). Catalysed by ethanolamine-phosphate cytidylyltransferase: Pect (137919256).
- CMP-2-aminoethylphosphonate => Diacylglyceryl-2-aminoethylphosphonate. CMP-2-aminoethylphosphonate + 1,2-Diacyl-sn-glycerol <=> CMP + Diacylglyceryl-2-aminoethylphosphonate (R04920, EC 2.7.8.1). Catalysed by ethanolaminephosphotransferase: 137925527, 137925587, 137932719; choline/ethanolamine phosphotransferase: bbc (137929038).
- N-Trimethyl-2-aminoethylphosphonate => CMP-N-trimethyl-2-aminoethylphosphonate. CTP + N-Trimethyl-2-aminoethylphosphonate <=> Diphosphate + CMP-N-trimethyl-2-aminoethylphosphonate (R02590, EC 2.7.7.15). Catalysed by choline-phosphate cytidylyltransferase: 137929365.
- CMP-N-trimethyl-2-aminoethylphosphonate => Diacylglyceryl-N-trimethyl-2-aminoethylphosphonate. CMP-N-trimethyl-2-aminoethylphosphonate + 1,2-Diacyl-sn-glycerol <=> CMP + Diacylglyceryl-N-trimethyl-2-aminoethylphosphonate (R04922, EC 2.7.8.2). Catalysed by choline/ethanolamine phosphotransferase: bbc.
